LPS O-antigen biosynthesis in Candidatus Fukatsuia symbiotica

Class: Bacterial outer membrane biogenesis. Proteins placed by automatic annotation (unreviewed entries).

Member: UDP-N-acetylglucosamine--undecaprenyl-phosphate N-acetylglucosaminephosphotransferase (EC 2.7.8.33). Genes: wecA (CCS41_11800, A0A2U8I7D5)
  di-trans,octa-cis-undecaprenyl phosphate + UDP-N-acetyl-alpha-D-glucosamine = N-acetyl-alpha-D-glucosaminyl-di-trans,octa-cis-undecaprenyl diphosphate + UMP [RHEA:28090]
